Pathway: Tyrosine metabolism - Citrifermentans bremense
KEGG pathway gbn00350
Organism: Citrifermentans bremense (Prokaryotes > Bacteria > Thermodesulfobacteriota > Citrifermentans)
Derived from the reference map by orthology, which does not show that the pathway is active here.
Class: Metabolism > Amino acid metabolism

Reactions
- L-Tyrosine <=> 3-(4-Hydroxyphenyl)pyruvate. L-Tyrosine + 2-Oxoglutarate <=> 3-(4-Hydroxyphenyl)pyruvate + L-Glutamate (R00734, EC 2.6.1.9). Catalysed by histidinol-phosphate aminotransferase: hisC (GEOBRER4_02310).
- Succinate semialdehyde => Succinate. Succinate semialdehyde + NAD+ + H2O <=> Succinate + NADH + H+ (R00713, EC 1.2.1.16). Catalysed by succinate-semialdehyde dehydrogenase / glutarate-semialdehyde dehydrogenase: davD (GEOBRER4_28340).
- Succinate semialdehyde => Succinate. Succinate semialdehyde + NADP+ + H2O <=> Succinate + NADPH + H+ (R00714, EC 1.2.1.16, 1.2.1.79). Catalysed by succinate-semialdehyde dehydrogenase / glutarate-semialdehyde dehydrogenase: davD.
- 3,4-Dihydroxyphenylethyleneglycol <=> 3,4-Dihydroxymandelaldehyde. 3,4-Dihydroxyphenylethyleneglycol + NAD+ <=> 3,4-Dihydroxymandelaldehyde + NADH + H+ (R04880, EC 1.1.1.1). Catalysed by alcohol dehydrogenase: dhaT (GEOBRER4_27740).
